Purine salvage in Streptomyces coelicolor A3 2 CFB NBC 0001

Genome GCF_008931305.1 (Actinomycetota); 4 of 5 orthologous groups present.

- XapA, Purine nucleoside phosphorylase (COG0005; EC 2.4.2.1): FQ762_RS16400 (WP_003975629.1, 280 aa), FQ762_RS17850 (WP_011029004.1, 262 aa), FQ762_RS25435 (WP_003974056.1, 274 aa)
  (1) a purine D-ribonucleoside + phosphate = a purine nucleobase + alpha-D-ribose 1-phosphate. (2) a purine 2'-deoxy-D-ribonucleoside + phosphate = a purine nucleobase + 2-deoxy-alpha-D-ribose 1-phosphate
- Apt, Adenine/guanine phosphoribosyltransferases (COG0503; EC 2.4.2.7): FQ762_RS07650 (WP_016325803.1, 182 aa)
  AMP + diphosphate = 5-phospho-alpha-D-ribose 1-diphosphate + adenine
- HptA, Hypoxanthine-guanine phosphoribosyltransferase (COG0634; EC 2.4.2.8): FQ762_RS17555 (WP_007452004.1, 186 aa)
  IMP + diphosphate = hypoxanthine + 5-phospho-alpha-D-ribose 1-diphosphate
- Hpt1, Hypoxanthine phosphoribosyltransferase (COG2236; EC  2.4.2.8;EC 2.4.2.22): FQ762_RS18950 (WP_003975262.1, 165 aa)
  IMP + diphosphate = hypoxanthine + 5-phospho-alpha-D-ribose 1-diphosphate; XMP + diphosphate = xanthine + 5-phospho-alpha-D-ribose 1-diphosphate
Not found in this genome: DeoD (COG0813)
